Valine, leucine and isoleucine degradation - Thermus brevis PS18
KEGG pathway tbf00280
Organism: Thermus brevis PS18
Genes are placed on KEGG's reference pathway by orthology. The organism may not use every step.
Only part of this genome's gene assignments is listed here.
Class: Metabolism > Amino acid metabolism

[Reactions]
- Enzyme N6-(dihydrolipoyl)lysine => Enzyme N6-(lipoyl)lysine. Enzyme N6-(dihydrolipoyl)lysine + NAD+ <=> Enzyme N6-(lipoyl)lysine + NADH + H+ (R07618, EC 1.8.1.4). Catalysed by dihydrolipoyl dehydrogenase: lpdA (KQ693_03770), lpdA (KQ693_03935).
